A KEGG organism pathway
Organism: Halobacteriovorax sp. BALOs_7 (Prokaryotes > Bacteria > Bdellovibrionota > Halobacteriovorax)
Genes are placed on KEGG's reference pathway by orthology. The organism may not use every step.

Genes:
- mfd (BALOs_0049): transcription-repair coupling factor [K03723; EC 5.6.2.4]
- BALOs_0164: hypothetical protein [K03701]
- uvrA (BALOs_0045): ABC transporter, ATP-binding domain protein [K03701]
- uvrB (BALOs_1974): excinuclease ABC, B subunit [K03702]
- uvrC (BALOs_0416): excinuclease ABC, C subunit [K03703]
- uvrD (BALOs_1942): putative ATP-dependent helicase PcrA [K03657; EC 5.6.2.4]
- uvrD (BALOs_0210): putative ATP-dependent DNA helicase PcrA [K03657; EC 5.6.2.4]
- uvrD (BALOs_2218): DNA helicase II / ATP-dependent DNA helicase PcrA [K03657; EC 5.6.2.4]
- BALOs_0295: DNA-directed DNA polymerase [K02335; EC 2.7.7.7]
- BALOs_3026: DNA ligase (NAD+) [K01972; EC 6.5.1.2]

The pathway described above: Nucleotide excision repair - Halobacteriovorax sp. BALOs_7
KEGG pathway hax03420
Class: Genetic Information Processing > Replication and repair

Nucleotide excision repair (NER) is a mechanism to recognize and repair bulky DNA damage caused by compounds, environmental carcinogens, and exposure to UV-light. In humans hereditary defects in the NER pathway are linked to at least three diseases: xeroderma pigmentosum (XP), Cockayne syndrome (CS), and trichothiodystrophy (TTD). The repair of damaged DNA involves at least 30 polypeptides within two different sub-pathways of NER known as transcription-coupled repair (TCR-NER) and global genome repair (GGR-NER). TCR refers to the expedited repair of lesions located in the actively transcribed strand of genes by RNA polymerase II (RNAP II). In GGR-NER the first step of damage recognition involves XPC-hHR23B complex together with XPE complex (in prokaryotes, uvrAB complex). The following steps of GGR-NER and TCR-NER are similar.
